Pathway: Vancomycin resistance - Sutterella megalosphaeroides
KEGG pathway sutt01502
Organism: Sutterella megalosphaeroides (Prokaryotes > Bacteria > Betaproteobacteria > Sutterella)
The steps and any description are KEGG's general ones. This genome's genes are matched to them by orthology.
Only part of this genome's gene assignments is listed here.
Class: Human Diseases > Drug resistance: antimicrobial

## Genes
  murX (SUTMEG_03930): phospho-N-acetylmuramoyl-pentapeptide-transferase [K01000; EC 2.7.8.13]
  SUTMEG_06810: alanine racemase [K01775; EC 5.1.1.1]
  ddlB (SUTMEG_03980): D-alanine--D-alanine ligase [K01921; EC 6.3.2.4]
  murF (SUTMEG_03920): UDP-N-acetylmuramoyl-tripeptide--D-alanyl-D-alanine ligase [K01929; EC 6.3.2.10]
  murG (SUTMEG_03960): UDP-N-acetylglucosamine--N-acetylmuramyl-(pentapeptide) pyrophosphoryl-undecaprenol N-acetylglucosamine transferase [K02563; EC 2.4.1.227]
